Organism: Nyctibius grandis. Proteins placed by automatic annotation (unreviewed entries).

Member: adrenodoxin-NADP(+) reductase (EC 1.18.1.6). Genes: Fdxr (NYCGRA_R00541, A0A7L2GM66)
  2 reduced [adrenodoxin] + NADP(+) + H(+) = 2 oxidized [adrenodoxin] + NADPH [RHEA:42312]
Member: galactosylceramidase (EC 3.2.1.46); glucosylceramidase (EC 3.2.1.45). Genes: Gba_0 (NYCGRA_R07397, A0A7L2GSC4)
  a beta-D-galactosyl-(1<->1')-N-acylsphing-4-enine + cholesterol = cholesteryl 3-beta-D-galactoside + an N-acylsphing-4-enine [RHEA:70235]
  a beta-D-galactosyl-(1<->1')-N-acylsphing-4-enine + H2O = D-galactose + an N-acylsphing-4-enine [RHEA:14297]
  1-(beta-D-galactosyl)-N-dodecanoylsphing-4-enine + cholesterol = cholesteryl 3-beta-D-galactoside + N-dodecanoylsphing-4-enine [RHEA:70255]
  beta-D-glucosyl-N-(9Z-octadecenoyl)-sphing-4E-enine + cholesterol = N-(9Z-octadecenoyl)-sphing-4-enine + cholesteryl 3-beta-D-glucoside [RHEA:58324]
  a beta-D-glucosyl-(1<->1')-N-acylsphing-4-enine + cholesterol = cholesteryl 3-beta-D-glucoside + an N-acylsphing-4-enine [RHEA:58264]
  a beta-D-glucosyl-(1<->1')-N-acylsphing-4-enine + H2O = an N-acylsphing-4-enine + D-glucose [RHEA:13269]
  cholesteryl 3-beta-D-glucoside + H2O = cholesterol + D-glucose [RHEA:11956]
  a beta-D-xylosyl-(1<->1')-N-acylsphing-4-enine + cholesterol = cholesteryl 3-beta-D-xyloside + an N-acylsphing-4-enine [RHEA:70239]
  beta-D-xylosyl-(1<->1')-N-(9Z-octadecenoyl)-sphing-4-enine + cholesterol = cholesteryl 3-beta-D-xyloside + N-(9Z-octadecenoyl)-sphing-4-enine [RHEA:70251]
  beta-D-glucosyl-(1<->1)-N-octadecanoylsphing-4-enine + cholesterol = cholesteryl 3-beta-D-glucoside + N-octadecanoylsphing-4-enine [RHEA:70311]
  beta-D-glucosyl-N-dodecanoylsphing-4-enine + cholesterol = N-dodecanoylsphing-4-enine + cholesteryl 3-beta-D-glucoside [RHEA:70307]
  beta-D-glucosyl-N-octanoylsphing-4E-enine + cholesterol = N-octanoylsphing-4-enine + cholesteryl 3-beta-D-glucoside [RHEA:70303]
  beta-D-glucosyl-(1<->1')-N-(15Z-tetracosenoyl)-sphing-4-enine + cholesterol = N-(15Z-tetracosenoyl)-sphing-4-enine + cholesteryl 3-beta-D-glucoside [RHEA:70315]
Member: glucosylceramidase (EC 3.2.1.45); galactosylceramidase (EC 3.2.1.46). Genes: Gba_1 (NYCGRA_R07400, A0A7L2GV44)
  1-(beta-D-galactosyl)-N-dodecanoylsphing-4-enine + cholesterol = cholesteryl 3-beta-D-galactoside + N-dodecanoylsphing-4-enine [RHEA:70255]
  a beta-D-glucosyl-(1<->1')-N-acylsphing-4-enine + H2O = an N-acylsphing-4-enine + D-glucose [RHEA:13269]
  a beta-D-glucosyl-(1<->1')-N-acylsphing-4-enine + cholesterol = cholesteryl 3-beta-D-glucoside + an N-acylsphing-4-enine [RHEA:58264]
  a beta-D-galactosyl-(1<->1')-N-acylsphing-4-enine + H2O = D-galactose + an N-acylsphing-4-enine [RHEA:14297]
  beta-D-glucosyl-N-(9Z-octadecenoyl)-sphing-4E-enine + cholesterol = N-(9Z-octadecenoyl)-sphing-4-enine + cholesteryl 3-beta-D-glucoside [RHEA:58324]
  a beta-D-galactosyl-(1<->1')-N-acylsphing-4-enine + cholesterol = cholesteryl 3-beta-D-galactoside + an N-acylsphing-4-enine [RHEA:70235]
  cholesteryl 3-beta-D-glucoside + H2O = cholesterol + D-glucose [RHEA:11956]
  beta-D-xylosyl-(1<->1')-N-(9Z-octadecenoyl)-sphing-4-enine + cholesterol = cholesteryl 3-beta-D-xyloside + N-(9Z-octadecenoyl)-sphing-4-enine [RHEA:70251]
  beta-D-glucosyl-(1<->1)-N-octadecanoylsphing-4-enine + cholesterol = cholesteryl 3-beta-D-glucoside + N-octadecanoylsphing-4-enine [RHEA:70311]
  beta-D-glucosyl-N-octanoylsphing-4E-enine + cholesterol = N-octanoylsphing-4-enine + cholesteryl 3-beta-D-glucoside [RHEA:70303]
  beta-D-glucosyl-(1<->1')-N-(15Z-tetracosenoyl)-sphing-4-enine + cholesterol = N-(15Z-tetracosenoyl)-sphing-4-enine + cholesteryl 3-beta-D-glucoside [RHEA:70315]
  a beta-D-xylosyl-(1<->1')-N-acylsphing-4-enine + cholesterol = cholesteryl 3-beta-D-xyloside + an N-acylsphing-4-enine [RHEA:70239]
  beta-D-glucosyl-N-dodecanoylsphing-4-enine + cholesterol = N-dodecanoylsphing-4-enine + cholesteryl 3-beta-D-glucoside [RHEA:70307]
Member: galactosylceramidase (EC 3.2.1.46); glucosylceramidase (EC 3.2.1.45). Genes: Gba_3 (NYCGRA_R07402, A0A7L2GWM9)
  1-(beta-D-galactosyl)-N-dodecanoylsphing-4-enine + cholesterol = cholesteryl 3-beta-D-galactoside + N-dodecanoylsphing-4-enine [RHEA:70255]
  a beta-D-galactosyl-(1<->1')-N-acylsphing-4-enine + H2O = D-galactose + an N-acylsphing-4-enine [RHEA:14297]
  a beta-D-glucosyl-(1<->1')-N-acylsphing-4-enine + H2O = an N-acylsphing-4-enine + D-glucose [RHEA:13269]
  cholesteryl 3-beta-D-glucoside + H2O = cholesterol + D-glucose [RHEA:11956]
  a beta-D-galactosyl-(1<->1')-N-acylsphing-4-enine + cholesterol = cholesteryl 3-beta-D-galactoside + an N-acylsphing-4-enine [RHEA:70235]
  beta-D-glucosyl-N-(9Z-octadecenoyl)-sphing-4E-enine + cholesterol = N-(9Z-octadecenoyl)-sphing-4-enine + cholesteryl 3-beta-D-glucoside [RHEA:58324]
  a beta-D-glucosyl-(1<->1')-N-acylsphing-4-enine + cholesterol = cholesteryl 3-beta-D-glucoside + an N-acylsphing-4-enine [RHEA:58264]
  a beta-D-xylosyl-(1<->1')-N-acylsphing-4-enine + cholesterol = cholesteryl 3-beta-D-xyloside + an N-acylsphing-4-enine [RHEA:70239]
  beta-D-glucosyl-N-octanoylsphing-4E-enine + cholesterol = N-octanoylsphing-4-enine + cholesteryl 3-beta-D-glucoside [RHEA:70303]
  beta-D-glucosyl-(1<->1')-N-(15Z-tetracosenoyl)-sphing-4-enine + cholesterol = N-(15Z-tetracosenoyl)-sphing-4-enine + cholesteryl 3-beta-D-glucoside [RHEA:70315]
  beta-D-xylosyl-(1<->1')-N-(9Z-octadecenoyl)-sphing-4-enine + cholesterol = cholesteryl 3-beta-D-xyloside + N-(9Z-octadecenoyl)-sphing-4-enine [RHEA:70251]
  beta-D-glucosyl-N-dodecanoylsphing-4-enine + cholesterol = N-dodecanoylsphing-4-enine + cholesteryl 3-beta-D-glucoside [RHEA:70307]
  beta-D-glucosyl-(1<->1)-N-octadecanoylsphing-4-enine + cholesterol = cholesteryl 3-beta-D-glucoside + N-octadecanoylsphing-4-enine [RHEA:70311]
Member: glucosylceramidase (EC 3.2.1.45); galactosylceramidase (EC 3.2.1.46). Genes: Gba_2 (NYCGRA_R07401, A0A7L2GSB3)
  1-(beta-D-galactosyl)-N-dodecanoylsphing-4-enine + cholesterol = cholesteryl 3-beta-D-galactoside + N-dodecanoylsphing-4-enine [RHEA:70255]
  a beta-D-galactosyl-(1<->1')-N-acylsphing-4-enine + cholesterol = cholesteryl 3-beta-D-galactoside + an N-acylsphing-4-enine [RHEA:70235]
  beta-D-glucosyl-N-(9Z-octadecenoyl)-sphing-4E-enine + cholesterol = N-(9Z-octadecenoyl)-sphing-4-enine + cholesteryl 3-beta-D-glucoside [RHEA:58324]
  cholesteryl 3-beta-D-glucoside + H2O = cholesterol + D-glucose [RHEA:11956]
  a beta-D-glucosyl-(1<->1')-N-acylsphing-4-enine + H2O = an N-acylsphing-4-enine + D-glucose [RHEA:13269]
  a beta-D-galactosyl-(1<->1')-N-acylsphing-4-enine + H2O = D-galactose + an N-acylsphing-4-enine [RHEA:14297]
  a beta-D-glucosyl-(1<->1')-N-acylsphing-4-enine + cholesterol = cholesteryl 3-beta-D-glucoside + an N-acylsphing-4-enine [RHEA:58264]
  beta-D-xylosyl-(1<->1')-N-(9Z-octadecenoyl)-sphing-4-enine + cholesterol = cholesteryl 3-beta-D-xyloside + N-(9Z-octadecenoyl)-sphing-4-enine [RHEA:70251]
  beta-D-glucosyl-(1<->1)-N-octadecanoylsphing-4-enine + cholesterol = cholesteryl 3-beta-D-glucoside + N-octadecanoylsphing-4-enine [RHEA:70311]
  beta-D-glucosyl-N-octanoylsphing-4E-enine + cholesterol = N-octanoylsphing-4-enine + cholesteryl 3-beta-D-glucoside [RHEA:70303]
  beta-D-glucosyl-(1<->1')-N-(15Z-tetracosenoyl)-sphing-4-enine + cholesterol = N-(15Z-tetracosenoyl)-sphing-4-enine + cholesteryl 3-beta-D-glucoside [RHEA:70315]
  beta-D-glucosyl-N-dodecanoylsphing-4-enine + cholesterol = N-dodecanoylsphing-4-enine + cholesteryl 3-beta-D-glucoside [RHEA:70307]
  a beta-D-xylosyl-(1<->1')-N-acylsphing-4-enine + cholesterol = cholesteryl 3-beta-D-xyloside + an N-acylsphing-4-enine [RHEA:70239]
Other members. Genes: Star (NYCGRA_R06247, A0A7L2GX67)

Pathway: cholesterol metabolism (steroid metabolism) in Nyctibius grandis.
